XMP biosynthesis via salvage pathway in Desulfoluna butyratoxydans

Class: Purine metabolism. Proteins placed by automatic annotation (unreviewed entries).

Other members. Genes: MSL71_42880 (A0A4V6ILV7)
